syringetin biosynthesis

Organism: Zea mays Ki3
Source: MaizeGDB_E2P2_Ki3 E2P2 pathway table (computationally predicted pathway/genome database)

Reactions in order:
1. (+)-dihydrokaempferol + NADPH + dioxygen => (+)-taxifolin + NADP+ + H2O (EC 1.14.13.21; RXN-525)
   no enzyme is linked to this step in the database
2. (+)-taxifolin + dioxygen + NADPH + H+ => (+)-dihydromyricetin + NADP+ + H2O (EC 1.14.13; RXN-13718)
   no enzyme is linked to this step in the database
3. (+)-dihydromyricetin + 2-oxoglutarate + dioxygen => myricetin + succinate + CO2 + H2O (EC 1.14.20.6; RXN-8450)
   no enzyme is linked to this step in the database
4. S-adenosyl-L-methionine + myricetin => H+ + laricitrin + S-adenosyl-L-homocysteine (EC 2.1.1.267; RXN-8451)
   enzyme: flavonoid 3',5'-methyltransferase, encoded by Zm00029ab206380, Zm00029ab206390
5. S-adenosyl-L-methionine + laricitrin => syringetin + S-adenosyl-L-homocysteine + H+ (EC 2.1.1.267; RXN-8452)
   no enzyme is linked to this step in the database

Genes (2): Zm00029ab206380, Zm00029ab206390

Identifier: PWY-5391
Pathway class: Flavonol Biosynthesis
Linked pathways: (+)-dihydrokaempferol -> flavonol biosynthesis
Evidence in the reference record: computational

Summary (from the reference record of this pathway):
General background: The 3',5'-methylated flavonol syringetin and its precursor myricetin has been found throughout the plant kingdom (e.g. [PMID 1367884] [PMID 10856635] [PMID 14690384] [PMID 15806302] but as for many other flavonoids the glycosylated derivatives occur more frequently than their aglycons. The occurrence of laricitrin, the 3'-monomethylated derivative of myricetin and direct precursor for syringetin has been verified during metabolic profiling in plants [PMID 17002441]. That demonstrates the existence of that compound (and its glucosides) on its own, indicating that laricitrin is not merely a transient intermediate of the pathway as assumed earlier. The pharmaceutical importance for human health has been demonstrated for many flavonols (for example pinobanksin biosynthesis, kaempferol glycoside biosynthesis (Arabidopsis), rutin biosynthesis). Similar reports exist with regard to myricetin and its methylated derivatives. The therapeutic potential of these compounds are considerable, as antioxidants as well as their use as anti-inflammatory, antiartherosclerotic and antithrombotic agents that have been revealed in related animal research (reviewed by [PMID 9251891]). Moreover, myricetin was found to reduce the danger of skin cancer, indicating its usefulness as an anticarcinogen [PMID 3128399]. About the pathway: The enzymatic step(s) representing the entry towards the biosynthetic route of syringetin are catalyzed by enzymes that form the intermediate dihydromyricetin. That is the first flavonol bearing three hydroxyl groups on the flavonoid B-ring. Dihydromyricetin is the branch point flavonol that is central to both the formation of syringetin and the biosynthesis of corresponding anthocyanins such as delphinidin (see anthocyanin biosynthesis (delphinidin 3-O-glucoside)) and derivatives thereof (e.g. petunidin, hirsutin, ternatin). The enzymes catalyzing the formation of dihydromyrecetin are cytochrome P450 dependent monooxygenases that either introduce two hydroxyl groups to dihydrokaempferol (flavonoid 3',5'-hydroxylases)(e.g. [PMID 10476065]) or form that compound using the successive interconnection of flavonoid 3'-hydroxylase (e.g. [PMID 10504566]) and flavonoid 3',5'-hydroxylase (e.g. [PMID 10567704]) via dihydroquercetin. The 2-oxoglutarate dependent flavonol synthase catalyzing the formation of flavonols from dihydroflavonols (EC 1.14.11.23) have been found in several plants [PMID 16556978] [PMID 12620339] [PMID 12782296] however the specific conversion of dihyromyricetin to myricetin remains to be corroborated. The final step in the pathway, the 3'- and 5'-O-methylation forming laricitrin and syringetin, respectively is carried out by a unique O-methyltransferase (CrOMT2) that catalyzes two consecutive methylation steps on the same substrate. It was demonstrated that dihydromyricetin was also a suitable substrate for this enzyme. The methylation pattern corresponds to the glycosides and anthocyanins found in Catharanthus roseus which supports the involvement of CrOMT2 in their biosynthesis [PMID 12482447].
